Organism: Panicum virgatum
Source: PlantRegMap (part 13 of 13)

Genes with the motif in their promoter, continued:
Pavir.J031700, Pavir.J032300, Pavir.J032800, Pavir.J033000, Pavir.J033100, Pavir.J033800, Pavir.J034600, Pavir.J035200, Pavir.J035400, Pavir.J035600, Pavir.J036300, Pavir.J036800, Pavir.J037100, Pavir.J037600, Pavir.J037800, Pavir.J038100, Pavir.J038900, Pavir.J039800, Pavir.J040300, Pavir.J040400, Pavir.J041200, Pavir.J041300, Pavir.J041400, Pavir.J042800, Pavir.J043100,
Pavir.J043200, Pavir.J043800, Pavir.J044300, Pavir.J044700, Pavir.J045500, Pavir.J045600, Pavir.J045800, Pavir.J046200, Pavir.J046300, Pavir.J047500, Pavir.J048200, Pavir.J048300, Pavir.J048400, Pavir.J048500, Pavir.J048600, Pavir.J049000, Pavir.J049800, Pavir.J050400, Pavir.J051000, Pavir.J051200, Pavir.J051400, Pavir.J052100, Pavir.J052600, Pavir.J052700, Pavir.J054200,
Pavir.J055300, Pavir.J055700, Pavir.J056800, Pavir.J057500, Pavir.J059700, Pavir.J060000, Pavir.J060700, Pavir.J061100, Pavir.J061400, Pavir.J061800, Pavir.J062000, Pavir.J062100, Pavir.J063100, Pavir.J063600, Pavir.J063700, Pavir.J064000, Pavir.J064200, Pavir.J064400, Pavir.J064800, Pavir.J064900, Pavir.J065000, Pavir.J066300, Pavir.J066400, Pavir.J067300, Pavir.J067700,
Pavir.J068000, Pavir.J068200, Pavir.J068500, Pavir.J068700, Pavir.J069100, Pavir.J069600, Pavir.J070600, Pavir.J070700, Pavir.J072500, Pavir.J072600, Pavir.J073700, Pavir.J074300, Pavir.J075300, Pavir.J075400, Pavir.J076000, Pavir.J076700, Pavir.J077400, Pavir.J077600, Pavir.J077700, Pavir.J078300, Pavir.J078600, Pavir.J078700, Pavir.J078800, Pavir.J078900, Pavir.J079300,
Pavir.J079500, Pavir.J080800, Pavir.J080900, Pavir.J081400, Pavir.J083600, Pavir.J084100, Pavir.J084200, Pavir.J084800, Pavir.J084900, Pavir.J085100, Pavir.J085300, Pavir.J086200, Pavir.J086300, Pavir.J086800, Pavir.J086900, Pavir.J087100, Pavir.J087300, Pavir.J087400, Pavir.J087800, Pavir.J088200, Pavir.J088900, Pavir.J089000, Pavir.J089200, Pavir.J089700, Pavir.J090600,
Pavir.J090700, Pavir.J091300, Pavir.J091800, Pavir.J092500, Pavir.J092600, Pavir.J093300, Pavir.J093500, Pavir.J093600, Pavir.J093900, Pavir.J094200, Pavir.J094300, Pavir.J094400, Pavir.J094700, Pavir.J095300, Pavir.J096000, Pavir.J096800, Pavir.J097300, Pavir.J097800, Pavir.J098000, Pavir.J098400, Pavir.J100000, Pavir.J100100, Pavir.J100500, Pavir.J100800, Pavir.J101300,
Pavir.J101700, Pavir.J101900, Pavir.J102100, Pavir.J103000, Pavir.J103300, Pavir.J104700, Pavir.J105100, Pavir.J105300, Pavir.J105900, Pavir.J106600, Pavir.J107100, Pavir.J108000, Pavir.J110000, Pavir.J110600, Pavir.J111200, Pavir.J111300, Pavir.J112100, Pavir.J112300, Pavir.J113900, Pavir.J114900, Pavir.J116000, Pavir.J116100, Pavir.J117200, Pavir.J118100, Pavir.J118700,
Pavir.J120500, Pavir.J120700, Pavir.J121000, Pavir.J121200, Pavir.J121300, Pavir.J121500, Pavir.J122800, Pavir.J122900, Pavir.J123600, Pavir.J124100, Pavir.J124700, Pavir.J125000, Pavir.J125300, Pavir.J125500, Pavir.J125800, Pavir.J126000, Pavir.J126100, Pavir.J126200, Pavir.J126900, Pavir.J127000, Pavir.J127200, Pavir.J127300, Pavir.J127900, Pavir.J128600, Pavir.J128700,
Pavir.J128900, Pavir.J129600, Pavir.J129700, Pavir.J130000, Pavir.J130200, Pavir.J130600, Pavir.J131300, Pavir.J132000, Pavir.J132300, Pavir.J132700, Pavir.J133200, Pavir.J133500, Pavir.J134200, Pavir.J134400, Pavir.J135000, Pavir.J137000, Pavir.J137500, Pavir.J137800, Pavir.J139100, Pavir.J140700, Pavir.J141100, Pavir.J141400, Pavir.J141600, Pavir.J141700, Pavir.J142100,
Pavir.J142400, Pavir.J143600, Pavir.J144600, Pavir.J144800, Pavir.J146300, Pavir.J146500, Pavir.J146700, Pavir.J146800, Pavir.J147300, Pavir.J147400, Pavir.J148400, Pavir.J149200, Pavir.J149900, Pavir.J150400, Pavir.J150700, Pavir.J151000, Pavir.J151100, Pavir.J151700, Pavir.J151900, Pavir.J152100, Pavir.J152900, Pavir.J153100, Pavir.J154200, Pavir.J155300, Pavir.J156400,
Pavir.J156500, Pavir.J156700, Pavir.J157700, Pavir.J158000, Pavir.J158500, Pavir.J159200, Pavir.J160100, Pavir.J160200, Pavir.J160800, Pavir.J161700, Pavir.J162000, Pavir.J162400, Pavir.J162600, Pavir.J162700, Pavir.J162900, Pavir.J163900, Pavir.J164200, Pavir.J165200, Pavir.J165700, Pavir.J166500, Pavir.J166800, Pavir.J167100, Pavir.J168000, Pavir.J168100, Pavir.J168200,
Pavir.J168500, Pavir.J169200, Pavir.J170000, Pavir.J171400, Pavir.J171900, Pavir.J172200, Pavir.J172300, Pavir.J172600, Pavir.J174400, Pavir.J174700, Pavir.J175200, Pavir.J175600, Pavir.J175700, Pavir.J176200, Pavir.J176800, Pavir.J177800, Pavir.J177900, Pavir.J178900, Pavir.J179400, Pavir.J179500, Pavir.J179800, Pavir.J180000, Pavir.J180100, Pavir.J180600, Pavir.J181100,
Pavir.J181800, Pavir.J183300, Pavir.J183800, Pavir.J184000, Pavir.J184300, Pavir.J184800, Pavir.J185200, Pavir.J185600, Pavir.J186300, Pavir.J186500, Pavir.J187500, Pavir.J187700, Pavir.J188700, Pavir.J189400, Pavir.J189700, Pavir.J189800, Pavir.J190100, Pavir.J190300, Pavir.J190800, Pavir.J191600, Pavir.J192400, Pavir.J192700, Pavir.J193500, Pavir.J197000, Pavir.J197300,
Pavir.J197400, Pavir.J199000, Pavir.J199600, Pavir.J199800, Pavir.J200600, Pavir.J202000, Pavir.J202100, Pavir.J202200, Pavir.J202300, Pavir.J202500, Pavir.J202600, Pavir.J203300, Pavir.J203900, Pavir.J204100, Pavir.J204200, Pavir.J204700, Pavir.J205000, Pavir.J205900, Pavir.J206100, Pavir.J207000, Pavir.J207400, Pavir.J207600, Pavir.J207700, Pavir.J208400, Pavir.J209000,
Pavir.J209900, Pavir.J211000, Pavir.J211400, Pavir.J211500, Pavir.J212700, Pavir.J213500, Pavir.J213600, Pavir.J213700, Pavir.J214000, Pavir.J214200, Pavir.J215100, Pavir.J215500, Pavir.J216600, Pavir.J217100, Pavir.J217800, Pavir.J220100, Pavir.J220300, Pavir.J221400, Pavir.J221800, Pavir.J222900, Pavir.J223400, Pavir.J224500, Pavir.J225000, Pavir.J225200, Pavir.J225500,
Pavir.J226200, Pavir.J226500, Pavir.J226700, Pavir.J226800, Pavir.J226900, Pavir.J227100, Pavir.J227500, Pavir.J228200, Pavir.J228300, Pavir.J229800, Pavir.J229900, Pavir.J230200, Pavir.J230300, Pavir.J230600, Pavir.J230700, Pavir.J230800, Pavir.J231000, Pavir.J231100, Pavir.J231800, Pavir.J231900, Pavir.J232200, Pavir.J232800, Pavir.J233400, Pavir.J233700, Pavir.J233800,
Pavir.J234100, Pavir.J234400, Pavir.J234900, Pavir.J235700, Pavir.J236700, Pavir.J236900, Pavir.J237700, Pavir.J238400, Pavir.J238700, Pavir.J239300, Pavir.J239900, Pavir.J240500, Pavir.J240600, Pavir.J241000, Pavir.J242600, Pavir.J242700, Pavir.J243500, Pavir.J244500, Pavir.J244600, Pavir.J246500, Pavir.J247000, Pavir.J247500, Pavir.J247900, Pavir.J248400, Pavir.J248900,
Pavir.J249100, Pavir.J249700, Pavir.J249800, Pavir.J249900, Pavir.J250500, Pavir.J251600, Pavir.J251800, Pavir.J252700, Pavir.J255600, Pavir.J256000, Pavir.J256500, Pavir.J256700, Pavir.J258300, Pavir.J258600, Pavir.J260500, Pavir.J260900, Pavir.J261300, Pavir.J261700, Pavir.J262100, Pavir.J262400, Pavir.J262800, Pavir.J263000, Pavir.J263500, Pavir.J264300, Pavir.J264900,
Pavir.J265200, Pavir.J266200, Pavir.J266400, Pavir.J266800, Pavir.J267000, Pavir.J267200, Pavir.J267400, Pavir.J267600, Pavir.J267800, Pavir.J267900, Pavir.J268100, Pavir.J269100, Pavir.J269400, Pavir.J269600, Pavir.J270600, Pavir.J271500, Pavir.J271900, Pavir.J272600, Pavir.J273200, Pavir.J273300, Pavir.J273400, Pavir.J274100, Pavir.J274300, Pavir.J274400, Pavir.J276200,
Pavir.J276400, Pavir.J276900, Pavir.J277000, Pavir.J277500, Pavir.J277700, Pavir.J277900, Pavir.J278000, Pavir.J278100, Pavir.J278200, Pavir.J278900, Pavir.J279500, Pavir.J279700, Pavir.J279800, Pavir.J280000, Pavir.J280200, Pavir.J280500, Pavir.J281700, Pavir.J283200, Pavir.J284100, Pavir.J284400, Pavir.J285700, Pavir.J286000, Pavir.J286500, Pavir.J286800, Pavir.J287000,
Pavir.J287400, Pavir.J287500, Pavir.J287700, Pavir.J287800, Pavir.J288400, Pavir.J288800, Pavir.J288900, Pavir.J290900, Pavir.J291100, Pavir.J291300, Pavir.J291600, Pavir.J291700, Pavir.J292200, Pavir.J292400, Pavir.J292700, Pavir.J292900, Pavir.J293500, Pavir.J294600, Pavir.J295400, Pavir.J295500, Pavir.J295700, Pavir.J295800, Pavir.J296000, Pavir.J296800, Pavir.J297000,
Pavir.J298200, Pavir.J298800, Pavir.J301200, Pavir.J302200, Pavir.J302300, Pavir.J303400, Pavir.J304200, Pavir.J304300, Pavir.J304500, Pavir.J304700, Pavir.J304800, Pavir.J305100, Pavir.J305600, Pavir.J306500, Pavir.J307200, Pavir.J309200, Pavir.J310100, Pavir.J310900, Pavir.J311000, Pavir.J311200, Pavir.J311400, Pavir.J312700, Pavir.J313700, Pavir.J314600, Pavir.J314700,
Pavir.J315100, Pavir.J316700, Pavir.J317100, Pavir.J317300, Pavir.J319000, Pavir.J319500, Pavir.J319700, Pavir.J320000, Pavir.J320100, Pavir.J320300, Pavir.J320600, Pavir.J321500, Pavir.J321700, Pavir.J322800, Pavir.J323400, Pavir.J324200, Pavir.J324400, Pavir.J325800, Pavir.J326200, Pavir.J326700, Pavir.J328200, Pavir.J329000, Pavir.J329800, Pavir.J330100, Pavir.J331000,
Pavir.J332200, Pavir.J332400, Pavir.J332800, Pavir.J333500, Pavir.J334200, Pavir.J335200, Pavir.J335900, Pavir.J336000, Pavir.J336100, Pavir.J336200, Pavir.J336900, Pavir.J337600, Pavir.J337800, Pavir.J338000, Pavir.J338200, Pavir.J338900, Pavir.J340300, Pavir.J342800, Pavir.J343700, Pavir.J344600, Pavir.J344900, Pavir.J345000, Pavir.J345400, Pavir.J345500, Pavir.J345800,
Pavir.J346300, Pavir.J346400, Pavir.J346500, Pavir.J346900, Pavir.J347200, Pavir.J347700, Pavir.J349200, Pavir.J349500, Pavir.J349800, Pavir.J351400, Pavir.J352000, Pavir.J352100, Pavir.J352200, Pavir.J352500, Pavir.J352600, Pavir.J353100, Pavir.J353200, Pavir.J353300, Pavir.J353500, Pavir.J353600, Pavir.J353700, Pavir.J354000, Pavir.J354400, Pavir.J355200, Pavir.J355400,
Pavir.J356400, Pavir.J358400, Pavir.J358800, Pavir.J358900, Pavir.J359000, Pavir.J360100, Pavir.J360700, Pavir.J361700, Pavir.J362000, Pavir.J362400, Pavir.J363000, Pavir.J364200, Pavir.J364300, Pavir.J364500, Pavir.J365100, Pavir.J365500, Pavir.J365900, Pavir.J366400, Pavir.J367300, Pavir.J367600, Pavir.J367900, Pavir.J368000, Pavir.J368400, Pavir.J368600, Pavir.J368700,
Pavir.J368900, Pavir.J370400, Pavir.J370900, Pavir.J371100, Pavir.J371200, Pavir.J372300, Pavir.J372700, Pavir.J373400, Pavir.J373500, Pavir.J373900, Pavir.J374000, Pavir.J374800, Pavir.J375400, Pavir.J375500, Pavir.J375600, Pavir.J375900, Pavir.J376300, Pavir.J378000, Pavir.J378400, Pavir.J379200, Pavir.J379300, Pavir.J379900, Pavir.J380500, Pavir.J380800, Pavir.J381300,
Pavir.J381800, Pavir.J382100, Pavir.J382400, Pavir.J382600, Pavir.J383200, Pavir.J384100, Pavir.J384200, Pavir.J384500, Pavir.J384700, Pavir.J385100, Pavir.J385200, Pavir.J385300, Pavir.J385500, Pavir.J385600, Pavir.J385800, Pavir.J387000, Pavir.J387100, Pavir.J387300, Pavir.J387500, Pavir.J388000, Pavir.J389400, Pavir.J391100, Pavir.J391300, Pavir.J391700, Pavir.J391800,
Pavir.J392000, Pavir.J394400, Pavir.J395200, Pavir.J395700, Pavir.J395800, Pavir.J396700, Pavir.J397200, Pavir.J397600, Pavir.J397900, Pavir.J399000, Pavir.J399900, Pavir.J400000, Pavir.J400100, Pavir.J400500, Pavir.J400800, Pavir.J401200, Pavir.J401400, Pavir.J401700, Pavir.J401800, Pavir.J402100, Pavir.J402200, Pavir.J402300, Pavir.J402600, Pavir.J402700, Pavir.J403000,
Pavir.J403100, Pavir.J403300, Pavir.J403400, Pavir.J404000, Pavir.J404400, Pavir.J404600, Pavir.J404700, Pavir.J404900, Pavir.J405300, Pavir.J405500, Pavir.J406100, Pavir.J406200, Pavir.J406400, Pavir.J407200, Pavir.J407400, Pavir.J408000, Pavir.J408100, Pavir.J408300, Pavir.J408500, Pavir.J408600, Pavir.J410400, Pavir.J411200, Pavir.J412900, Pavir.J413500, Pavir.J413700,
Pavir.J414200, Pavir.J415600, Pavir.J416800, Pavir.J417000, Pavir.J417100, Pavir.J417200, Pavir.J417300, Pavir.J417400, Pavir.J418200, Pavir.J419900, Pavir.J420000, Pavir.J420300, Pavir.J420400, Pavir.J421000, Pavir.J423000, Pavir.J423100, Pavir.J423800, Pavir.J423900, Pavir.J424100, Pavir.J424200, Pavir.J424400, Pavir.J424500, Pavir.J424700, Pavir.J424900, Pavir.J425000,
Pavir.J425200, Pavir.J425800, Pavir.J426000, Pavir.J426100, Pavir.J426600, Pavir.J426800, Pavir.J427000, Pavir.J427700, Pavir.J428500, Pavir.J428900, Pavir.J429400, Pavir.J429900, Pavir.J430200, Pavir.J430300, Pavir.J431400, Pavir.J432800, Pavir.J432900, Pavir.J433600, Pavir.J434500, Pavir.J434700, Pavir.J435000, Pavir.J435100, Pavir.J435400, Pavir.J435600, Pavir.J435700,
Pavir.J435900, Pavir.J436000, Pavir.J436200, Pavir.J437200, Pavir.J437300, Pavir.J437500, Pavir.J439200, Pavir.J440000, Pavir.J440100, Pavir.J440600, Pavir.J440700, Pavir.J441100, Pavir.J441200, Pavir.J441300, Pavir.J441500, Pavir.J441900, Pavir.J442000, Pavir.J442600, Pavir.J443000, Pavir.J443100, Pavir.J443800, Pavir.J444300, Pavir.J444700, Pavir.J444900, Pavir.J445200,
Pavir.J445900, Pavir.J447100, Pavir.J447900, Pavir.J448200, Pavir.J449000, Pavir.J449100, Pavir.J450800, Pavir.J451400, Pavir.J451600, Pavir.J451800, Pavir.J452200, Pavir.J452500, Pavir.J452600, Pavir.J453200, Pavir.J453300, Pavir.J453400, Pavir.J453900, Pavir.J454400, Pavir.J454900, Pavir.J455200, Pavir.J455400, Pavir.J456300, Pavir.J456500, Pavir.J456600, Pavir.J458500,
Pavir.J459300, Pavir.J459400, Pavir.J459700, Pavir.J460800, Pavir.J461100, Pavir.J461400, Pavir.J461500, Pavir.J462200, Pavir.J462400, Pavir.J462600, Pavir.J462700, Pavir.J463000, Pavir.J464600, Pavir.J465600, Pavir.J466000, Pavir.J467800, Pavir.J468700, Pavir.J469000, Pavir.J469100, Pavir.J469500, Pavir.J469600, Pavir.J470200, Pavir.J470300, Pavir.J470500, Pavir.J470800,
Pavir.J471000, Pavir.J471200, Pavir.J472300, Pavir.J473000, Pavir.J473200, Pavir.J473300, Pavir.J473800, Pavir.J474000, Pavir.J474500, Pavir.J474600, Pavir.J474900, Pavir.J475400, Pavir.J476200, Pavir.J476500, Pavir.J476900, Pavir.J477000, Pavir.J477300, Pavir.J477900, Pavir.J478800, Pavir.J479200, Pavir.J480500, Pavir.J481100, Pavir.J481300, Pavir.J482300, Pavir.J482800,
Pavir.J483900, Pavir.J484700, Pavir.J485100, Pavir.J485200, Pavir.J485500, Pavir.J485700, Pavir.J485900, Pavir.J486400, Pavir.J486500, Pavir.J487700, Pavir.J487800, Pavir.J488000, Pavir.J488700, Pavir.J489000, Pavir.J489700, Pavir.J491000, Pavir.J491100, Pavir.J491200, Pavir.J492000, Pavir.J493200, Pavir.J493500, Pavir.J494200, Pavir.J495200, Pavir.J495400, Pavir.J495500,
Pavir.J495600, Pavir.J495800, Pavir.J495900, Pavir.J496700, Pavir.J497400, Pavir.J498700, Pavir.J499100, Pavir.J499200, Pavir.J499500, Pavir.J500200, Pavir.J500600, Pavir.J500900, Pavir.J501000, Pavir.J501200, Pavir.J501300, Pavir.J501900, Pavir.J502100, Pavir.J502800, Pavir.J503200, Pavir.J503500, Pavir.J504100, Pavir.J504300, Pavir.J504400, Pavir.J504500, Pavir.J504600,
Pavir.J505600, Pavir.J506900, Pavir.J507000, Pavir.J507200, Pavir.J507300, Pavir.J507900, Pavir.J508700, Pavir.J508800, Pavir.J510400, Pavir.J510500, Pavir.J510600, Pavir.J511200, Pavir.J513300, Pavir.J513700, Pavir.J513800, Pavir.J514400, Pavir.J514900, Pavir.J515700, Pavir.J516200, Pavir.J516400, Pavir.J516500, Pavir.J516700, Pavir.J517100, Pavir.J517600, Pavir.J518100,
Pavir.J518900, Pavir.J519100, Pavir.J519600, Pavir.J519900, Pavir.J520100, Pavir.J520400, Pavir.J520900, Pavir.J521100, Pavir.J522500, Pavir.J522700, Pavir.J523000, Pavir.J523700, Pavir.J524000, Pavir.J525100, Pavir.J525400, Pavir.J526200, Pavir.J526800, Pavir.J527000, Pavir.J527700, Pavir.J527800, Pavir.J528800, Pavir.J529200, Pavir.J529500, Pavir.J530200, Pavir.J530900,
Pavir.J531100, Pavir.J531200, Pavir.J532900, Pavir.J533000, Pavir.J533100, Pavir.J533200, Pavir.J534200, Pavir.J534300, Pavir.J535200, Pavir.J535500, Pavir.J536400, Pavir.J536500, Pavir.J538000, Pavir.J538700, Pavir.J539100, Pavir.J539300, Pavir.J539500, Pavir.J539600, Pavir.J540400, Pavir.J541300, Pavir.J542500, Pavir.J542700, Pavir.J543700, Pavir.J544300, Pavir.J545300,
Pavir.J545400, Pavir.J545700, Pavir.J546000, Pavir.J546300, Pavir.J546400, Pavir.J547600, Pavir.J548000, Pavir.J548300, Pavir.J548900, Pavir.J549400, Pavir.J549500, Pavir.J549800, Pavir.J550200, Pavir.J550300, Pavir.J550800, Pavir.J551800, Pavir.J552400, Pavir.J552700, Pavir.J553900, Pavir.J554100, Pavir.J555000, Pavir.J555300, Pavir.J555600, Pavir.J556800, Pavir.J557000,
Pavir.J557100, Pavir.J557400, Pavir.J557600, Pavir.J558200, Pavir.J559100, Pavir.J559600, Pavir.J559800, Pavir.J560100, Pavir.J560600, Pavir.J561500, Pavir.J562000, Pavir.J562300, Pavir.J562400, Pavir.J562800, Pavir.J563200, Pavir.J563500, Pavir.J563600, Pavir.J563700, Pavir.J564300, Pavir.J564400, Pavir.J564500, Pavir.J565300, Pavir.J565500, Pavir.J566000, Pavir.J566300,
Pavir.J566500, Pavir.J567000, Pavir.J567300, Pavir.J567600, Pavir.J567800, Pavir.J568100, Pavir.J568700, Pavir.J568800, Pavir.J569600, Pavir.J570100, Pavir.J571100, Pavir.J572600, Pavir.J573200, Pavir.J574000, Pavir.J574400, Pavir.J574600, Pavir.J574900, Pavir.J577100, Pavir.J577900, Pavir.J579100, Pavir.J579500, Pavir.J580100, Pavir.J581000, Pavir.J581200, Pavir.J581600,
Pavir.J581900, Pavir.J582800, Pavir.J583100, Pavir.J583200, Pavir.J583600, Pavir.J584600, Pavir.J584800, Pavir.J585000, Pavir.J585400, Pavir.J586000, Pavir.J586400, Pavir.J587000, Pavir.J587200, Pavir.J589100, Pavir.J590200, Pavir.J590900, Pavir.J591100, Pavir.J591200, Pavir.J591600, Pavir.J592700, Pavir.J593200, Pavir.J594100, Pavir.J594700, Pavir.J595600, Pavir.J595800,
Pavir.J595900, Pavir.J596400, Pavir.J597000, Pavir.J597600, Pavir.J597900, Pavir.J599200, Pavir.J599400, Pavir.J599700, Pavir.J599800, Pavir.J600100, Pavir.J600300, Pavir.J600500, Pavir.J601700, Pavir.J602300, Pavir.J602700, Pavir.J602900, Pavir.J603400, Pavir.J603600, Pavir.J603900, Pavir.J604300, Pavir.J605000, Pavir.J605700, Pavir.J606800, Pavir.J607200, Pavir.J607300,
Pavir.J608100, Pavir.J608400, Pavir.J608800, Pavir.J609600, Pavir.J609800, Pavir.J610500, Pavir.J610900, Pavir.J611200, Pavir.J611600, Pavir.J611700, Pavir.J612200, Pavir.J613600, Pavir.J613900, Pavir.J614900, Pavir.J615600, Pavir.J616100, Pavir.J616700, Pavir.J616800, Pavir.J616900, Pavir.J617700, Pavir.J618300, Pavir.J618500, Pavir.J618600, Pavir.J619200, Pavir.J619300,
Pavir.J619400, Pavir.J619600, Pavir.J619700, Pavir.J619800, Pavir.J619900, Pavir.J620200, Pavir.J620800, Pavir.J621100, Pavir.J621400, Pavir.J621500, Pavir.J622800, Pavir.J622900, Pavir.J623100, Pavir.J623500, Pavir.J624500, Pavir.J625700, Pavir.J626600, Pavir.J626700, Pavir.J627200, Pavir.J627300, Pavir.J627600, Pavir.J628200, Pavir.J628400, Pavir.J628500, Pavir.J628600,
Pavir.J628700, Pavir.J629600, Pavir.J630000, Pavir.J630600, Pavir.J630700, Pavir.J632200, Pavir.J632700, Pavir.J633300, Pavir.J633400, Pavir.J633600, Pavir.J634000, Pavir.J634700, Pavir.J635100, Pavir.J636000, Pavir.J636100, Pavir.J636900, Pavir.J637200, Pavir.J637700, Pavir.J638000, Pavir.J638400, Pavir.J638600, Pavir.J639000, Pavir.J640300, Pavir.J640400, Pavir.J640800,
Pavir.J641700, Pavir.J641800, Pavir.J642000, Pavir.J642100, Pavir.J642900, Pavir.J643500, Pavir.J643600, Pavir.J643700, Pavir.J644100, Pavir.J644700, Pavir.J645100, Pavir.J645200, Pavir.J646100, Pavir.J646200, Pavir.J646700, Pavir.J647000, Pavir.J647200, Pavir.J649000, Pavir.J650300, Pavir.J651200, Pavir.J651300, Pavir.J651600, Pavir.J651800, Pavir.J651900, Pavir.J654300,
Pavir.J654400, Pavir.J654600, Pavir.J655900, Pavir.J656100, Pavir.J656800, Pavir.J656900, Pavir.J657000, Pavir.J658200, Pavir.J658300, Pavir.J659100, Pavir.J659800, Pavir.J660100, Pavir.J660300, Pavir.J660700, Pavir.J660800, Pavir.J661300, Pavir.J661500, Pavir.J661900, Pavir.J662000, Pavir.J663100, Pavir.J663700, Pavir.J663800, Pavir.J664100, Pavir.J664300, Pavir.J665400,
Pavir.J665600, Pavir.J667500, Pavir.J668200, Pavir.J668800, Pavir.J668900, Pavir.J669200, Pavir.J670200, Pavir.J670300, Pavir.J670500, Pavir.J670900, Pavir.J671300, Pavir.J671500, Pavir.J671700, Pavir.J672700, Pavir.J672900, Pavir.J673100, Pavir.J673800, Pavir.J674100, Pavir.J675800, Pavir.J675900, Pavir.J676000, Pavir.J676200, Pavir.J676500, Pavir.J676700, Pavir.J677000,
Pavir.J677600, Pavir.J678300, Pavir.J678700, Pavir.J679000, Pavir.J679300, Pavir.J679400, Pavir.J679700, Pavir.J680300, Pavir.J680800, Pavir.J682400, Pavir.J682600, Pavir.J682800, Pavir.J683500, Pavir.J683700, Pavir.J684100, Pavir.J684200, Pavir.J684400, Pavir.J685000, Pavir.J685300, Pavir.J685400, Pavir.J686000, Pavir.J686600, Pavir.J686700, Pavir.J688000, Pavir.J688300,
Pavir.J688800, Pavir.J689800, Pavir.J690000, Pavir.J690500, Pavir.J690900, Pavir.J692600, Pavir.J694100, Pavir.J694900, Pavir.J695900, Pavir.J696000, Pavir.J696300, Pavir.J696500, Pavir.J697500, Pavir.J697600, Pavir.J697700, Pavir.J697800, Pavir.J698100, Pavir.J698800, Pavir.J699200, Pavir.J699400, Pavir.J699700, Pavir.J700600, Pavir.J701400, Pavir.J702100, Pavir.J702300,
Pavir.J702400, Pavir.J703000, Pavir.J703700, Pavir.J703900, Pavir.J704700, Pavir.J704900, Pavir.J705600, Pavir.J706700, Pavir.J707300, Pavir.J707500, Pavir.J707700, Pavir.J707900, Pavir.J708400, Pavir.J709000, Pavir.J709100, Pavir.J710400, Pavir.J712300, Pavir.J712400, Pavir.J712900, Pavir.J713100, Pavir.J713900, Pavir.J714400, Pavir.J714900, Pavir.J715400, Pavir.J715600,
Pavir.J716600, Pavir.J716700, Pavir.J716800, Pavir.J717200, Pavir.J717700, Pavir.J718100, Pavir.J719100, Pavir.J719300, Pavir.J719900, Pavir.J720000, Pavir.J720300, Pavir.J720400, Pavir.J721300, Pavir.J721800, Pavir.J722500, Pavir.J722700, Pavir.J724100, Pavir.J724200, Pavir.J724300, Pavir.J725500, Pavir.J725900, Pavir.J726400, Pavir.J726900, Pavir.J727200, Pavir.J727400,
Pavir.J728900, Pavir.J729700, Pavir.J730300, Pavir.J730700, Pavir.J730900, Pavir.J731100, Pavir.J732500, Pavir.J732600, Pavir.J732800, Pavir.J733000, Pavir.J733800, Pavir.J733900, Pavir.J735100, Pavir.J735900, Pavir.J736000, Pavir.J736300, Pavir.J736500, Pavir.J736800, Pavir.J737200, Pavir.J737400, Pavir.J737800, Pavir.J738000, Pavir.J738300, Pavir.J738800, Pavir.J739100,
Pavir.J739600, Pavir.J740000, Pavir.J740200, Pavir.J740300, Pavir.J740400, Pavir.J740500, Pavir.J741200, Pavir.J741300, Pavir.J741400, Pavir.J742200, Pavir.J742300, Pavir.J742400, Pavir.J742600, Pavir.J742900, Pavir.J743600, Pavir.J744100, Pavir.J745100, Pavir.J745300, Pavir.J745700, Pavir.J746000, Pavir.J746300, Pavir.J746800, Pavir.J747700, Pavir.J749200, Pavir.J751300,
Pavir.J751600, Pavir.J751900, Pavir.J754300, Pavir.J754400, Pavir.J755200, Pavir.J755700, Pavir.J755800, Pavir.J756200, Pavir.J756300, Pavir.J756600, Pavir.J756700, Pavir.J756900, Pavir.J757000, Pavir.J757300, Pavir.J757800, Pavir.J757900, Pavir.J758800, Pavir.J759100, Pavir.J759300, Pavir.J759400, Pavir.J760100, Pavir.J760600, Pavir.J761100, Pavir.J761200, Pavir.J761800,
Pavir.J763100, Pavir.J763700, Pavir.J764100, Pavir.J764200, Pavir.J765900, Pavir.J766100, Pavir.J766300, Pavir.J766700, Pavir.J767800, Pavir.J770300, Pavir.J770700, Pavir.J770900, Pavir.J771700, Pavir.J771800, Pavir.J772800, Pavir.J773100, Pavir.J773400, Pavir.J774200, Pavir.J774300, Pavir.J774900, Pavir.J775000, Pavir.J775900, Pavir.J776400, Pavir.J778100, Pavir.J778400,
Pavir.J778800, Pavir.J778900, Pavir.J779100, Pavir.J779300, Pavir.J779400, Pavir.J780200, Pavir.J780500, Pavir.J780900, Pavir.J782300, Pavir.J782400, Pavir.J783000, Pavir.J783500, Pavir.J783600, Pavir.J785200, Pavir.J785300, Pavir.J786000, Pavir.J786300, Pavir.J786500, Pavir.J787000, Pavir.J787100, Pavir.J789400, Pavir.J789900, Pavir.J791000

Regulon: Pavir.J497500 targets
